# Salmonella enterica GSJ/2016-Sal.-018

Carbohydrate-active enzymes of this genome, by CAZy family (locus or protein name [GenBank protein]).
Taxonomy ID: 28901
Lineage: cellular organisms; Bacteria; Pseudomonadati; Pseudomonadota; Gammaproteobacteria; Enterobacterales; Enterobacteriaceae; Salmonella
Glycoside Hydrolases (GH) in 50 proteins; GlycosylTransferases (GT) in 46 proteins; Carbohydrate Esterases (CE) in 3 proteins; Carbohydrate-Binding Modules (CBM) in 12 proteins

GH1 (2): FJR58_004150 (BglA) [QSQ80600.1]; FJR58_000340 [QSQ79877.1]
GH3 (2): FJR58_013825 (NagZ) [QSQ78026.1]; FJR58_008365 (BglX) [QSQ81377.1]
GH4 (2): FJR58_012990 [QSQ77883.1]; FJR58_021100 (MelA) [QSQ79361.1]
GH8 (1): FJR58_001145 (BcsZ) [QSQ80030.1]
GH13 (3): FJR58_011760 (TreY) [QSQ81981.1]; FJR58_000890 [QSQ79983.1]; FJR58_020340 (TreC) [QSQ79218.1]
GH18+CBM5 (1): FJR58_019575 [QSQ79076.1]
GH19 (1): FJR58_021540 [QSQ79443.1]
GH19+CBM73 (1): FJR58_018475 [QSQ78867.1]
GH23 (6): FJR58_010490 (EmtA) [QSQ81749.1]; FJR58_005065 (IagB) [QSQ80772.1]; FJR58_019755 (SltY) [QSQ79111.1]; FJR58_006390 (MltF) [QSQ81011.1]; FJR58_021830 [QSQ79490.1]; FJR58_003835 (MltC) [QSQ80539.1]
GH23+CBM50+CBM50 (1): FJR58_018340 (MltD) [QSQ78846.1]
GH24 (3): FJR58_014735 [QSQ78197.1]; FJR58_013545 [QSQ77976.1]; FJR58_001205 (fragment) [QSQ80041.1]
GH30 (1): FJR58_020465 (SrfJ) [QSQ79243.1]
GH31 (3): FJR58_000460 (YicI) [QSQ79898.1]; FJR58_022830 [QSQ79670.1]; FJR58_019455 [QSQ79052.1]
GH33 (1): FJR58_013320 [QSQ77942.1]
GH37 (2): FJR58_010505 [QSQ82067.1]; FJR58_001215 [QSQ80043.1]
GH43 (1): FJR58_018905 [QSQ78949.1]
GH73 (2): FJR58_000895 [QSQ79984.1]; FJR58_013960 (FlgJ) [QSQ78052.1]
GH77 (1): FJR58_001630 (MalQ) [QSQ80121.1]
GH102 (1): FJR58_004460 (MltA) [QSQ80657.1]
GH103 (1): FJR58_005295 (MltB) [QSQ80816.1]
GH104 (1): FJR58_005855 [QSQ80913.1]
GH105 (1): FJR58_009855 [QSQ81639.1]
GH108 (1): FJR58_019585 [QSQ79078.1]
GH127 (1): FJR58_000815 [QSQ79968.1]
GH186 (2): FJR58_014120 (MdoG) [QSQ78083.1]; FJR58_011440 [QSQ81922.1]
GHnc (3): FJR58_024590 [QSQ82213.1]; FJR58_000205 [QSQ79851.1]; FJR58_013875 (YceG) [QSQ78036.1]
GT1 (1): FJR58_005585 (IroB) [QSQ80866.1]
GT2 (10): FJR58_001135 (BcsA) [QSQ80028.1]; FJR58_008790 (WcaA) [QSQ81458.1]; FJR58_021900 [QSQ79504.1]; FJR58_008810 (WcaE) [QSQ81462.1]; FJR58_008930 [QSQ81486.1]; FJR58_016835 [QSQ78573.1]; FJR58_000665 [QSQ79938.1]; FJR58_014115 (MdoH) [QSQ78082.1]; FJR58_007755 (ArnC) [QSQ81261.1]; FJR58_008940 [QSQ81488.1]
GT4 (8): FJR58_008950 [QSQ81489.1]; FJR58_008835 (WcaI) [QSQ81467.1]; FJR58_000590 [QSQ79923.1]; FJR58_008955 [QSQ81490.1]; FJR58_008865 (WcaL) [QSQ81473.1]; FJR58_008800 (WcaC) [QSQ81460.1]; FJR58_000630 [QSQ79931.1]; FJR58_000605 (WaaB) [QSQ79926.1]
GT5 (1): FJR58_001555 (GlgA) [QSQ80106.1]
GT8 (3): FJR58_000615 (RfaJ) [QSQ79928.1]; FJR58_000610 (WaaO) [QSQ79927.1]; FJR58_000600 [QSQ79925.1]
GT9 (3): FJR58_000640 (RfaC) [QSQ79933.1]; FJR58_000585 (RfaQ) [QSQ79922.1]; FJR58_000645 (RfaF) [QSQ79934.1]
GT19 (1): FJR58_018495 (LpxB) [QSQ78871.1]
GT20 (1): FJR58_009770 (OtsA) [QSQ81623.1]
GT26 (1): FJR58_023260 (RffM) [QSQ79739.1]
GT28 (1): FJR58_019015 (MurG) [QSQ78971.1]
GT30 (1): FJR58_000580 (WaaA) [QSQ79921.1]
GT35 (2): FJR58_001625 (MalP) [QSQ80120.1]; FJR58_001560 (GlgP) [QSQ80107.1]
GT51 (4): FJR58_001730 (MrcA) [QSQ80141.1]; FJR58_006570 (PbpC) [QSQ81047.1]; FJR58_018690 (MrcB) [QSQ78907.1]; FJR58_002565 (MtgA) [QSQ80298.1]
GT56 (1): FJR58_023270 [QSQ79741.1]
GT73 (1): FJR58_000625 (WaaZ) [QSQ79930.1]
GT83 (1): FJR58_007740 (ArnT) [QSQ81258.1]
GT119 (2): FJR58_019020 (FtsW) [QSQ78972.1]; FJR58_016470 (MrdB) [QSQ78505.1]
GT120 (1): FJR58_023265 (WzyE) [QSQ79740.1]
GT121 (2): FJR58_000635 (RfaL) [QSQ79932.1]; FJR58_008945 [QSQ82051.1]
GTnc (1): FJR58_022135 [QSQ79545.1]
CE8 (1): FJR58_015785 [QSQ78388.1]
CE9 (1): FJR58_016250 (NagA) [QSQ78470.1]
CE11 (1): FJR58_018985 (LpxC) [QSQ78965.1]
CBM34+GH13 (1): FJR58_017595 (MalZ) [QSQ78717.1]
CBM48+GH13 (4): FJR58_011765 (GlgX) [QSQ81982.1]; FJR58_011755 (TreZ) [QSQ81980.1]; FJR58_001545 (GlgX) [QSQ80104.1]; FJR58_001540 (GlgB) [QSQ80103.1]
CBM50 (4): FJR58_005480 (LysM) [QSQ80846.1]; FJR58_004215 [QSQ80613.1]; FJR58_004805 (NlpD) [QSQ80725.1]; FJR58_009965 (MepM) [QSQ81659.1]